One subsystem of AGORA2 Achromobacter insuavis AXX A, a genome-scale metabolic model of Achromobacter insuavis AXX A, version 2.01: 16 reactions and 19 genes.

1. Sedoheptulose 1,7-bisphosphate D-glyceraldehyde-3-phosphate-lyase, EC 4.1.2.13
   Sedoheptulose 1,7-bisphosphate <-> Dihydroxyacetone phosphate + D-Erythrose 4-phosphate  (cytosol)
   Genes: Achromobacter_insuavis_AXX_A__.RAST.CDS.766

2. Transaldolase, EC 2.2.1.2
   Glyceraldehyde 3-phosphate + Sedoheptulose 7-phosphate <-> D-Erythrose 4-phosphate + D-Fructose 6-phosphate  (cytosol)
   Genes: 1003200.3.626_41.peg or 1003200.3.88_41.peg

3. Transketolase, EC 2.2.1.1
   D-Erythrose 4-phosphate + D-xylulose 5-phosphate(2-) <-> D-Fructose 6-phosphate + Glyceraldehyde 3-phosphate  (cytosol)
   Genes: 1003200.3.153_43.peg or 1003200.3.154_44.peg or 1003200.3.784_42.peg

4. Transketolase, EC 2.2.1.1
   alpha-D-Ribose 5-phosphate + D-xylulose 5-phosphate(2-) <-> Glyceraldehyde 3-phosphate + Sedoheptulose 7-phosphate  (cytosol)
   Genes: 1003200.3.153_43.peg or 1003200.3.154_44.peg or 1003200.3.784_42.peg

5. D-Glucono-1,5-lactone lactonohydrolase, EC 3.1.1.17
   Gluconolactone + H2O <-> D-gluconate + H+  (cytosol)
   Genes: Achromobacter_insuavis_AXX_A__.RAST.CDS.1331 or Achromobacter_insuavis_AXX_A__.RAST.CDS.2824

6. gluconate 2-dehydrogenase (acceptor), EC 1.1.99.3
   FAD + D-gluconate -> 2-Dehydro-D-gluconate + FADH2  (cytosol)
   Genes: (Achromobacter_insuavis_AXX_A__.RAST.CDS.4988 or Achromobacter_insuavis_AXX_A__.RAST.CDS.5592) or (Achromobacter_insuavis_AXX_A__.RAST.CDS.4989 or Achromobacter_insuavis_AXX_A__.RAST.CDS.5593) or Achromobacter_insuavis_AXX_A__.RAST.CDS.5591

7. gluconokinase, EC 2.7.1.12
   ATP + D-gluconate -> 6-Phospho-D-gluconate + ADP + H+  (cytosol)

8. 6-phosphogluconate dehydratase, EC 4.2.1.12
   6-Phospho-D-gluconate -> 2-Dehydro-3-deoxy-D-gluconate 6-phosphate + H2O  (cytosol)

9. 2-dehydro-3-deoxy-phosphogluconate aldolase, EC 4.1.2.14
   2-Dehydro-3-deoxy-D-gluconate 6-phosphate -> Glyceraldehyde 3-phosphate + Pyruvate  (cytosol)

10. Glucose dehydrogenase (ubiquinone-8 as acceptor), periplasmatic
   D-glucose [periplasm] + H2O [periplasm] + Ubiquinone-8 [cytosol] -> D-gluconate [periplasm] + H+ [periplasm] + Ubiquinol-8 [cytosol]

11. L-idonate 5-dehydrogenase, EC 1.1.1.264
   5-Dehydro-D-gluconate + H+ + NADH <-> L-Idonate + NAD+  (cytosol)
   Genes: Achromobacter_insuavis_AXX_A__.RAST.CDS.2648

12. L-indonate 5-dehydrogenase (NADP), EC 1.1.1.264
   5-Dehydro-D-gluconate + H+ + NADPH -> L-Idonate + NADP+  (cytosol)
   Genes: Achromobacter_insuavis_AXX_A__.RAST.CDS.2648

13. Phosphoribosylpyrophosphate Synthetase, EC 2.7.6.1
   ATP + alpha-D-Ribose 5-phosphate <-> AMP + H+ + 5-Phospho-alpha-D-ribose 1-diphosphate  (cytosol)
   Genes: Achromobacter_insuavis_AXX_A__.RAST.CDS.4675 or Achromobacter_insuavis_AXX_A__.RAST.CDS.1314

14. Ribose-5-Phosphate Isomerase, EC 5.3.1.6
   alpha-D-Ribose 5-phosphate <-> D-ribulose 5-phosphate(2-)  (cytosol)
   Genes: 1003200.3.3873_39.peg

15. Ribulose 5-Phosphate 3-Epimerase, EC 5.1.3.1
   D-ribulose 5-phosphate(2-) <-> D-xylulose 5-phosphate(2-)  (cytosol)
   Genes: Achromobacter_insuavis_AXX_A__.RAST.CDS.2505

16. Xylulokinase, EC 2.7.1.17
   ATP + D-xylulose -> ADP + H+ + D-xylulose 5-phosphate(2-)  (cytosol)
   Genes: Achromobacter_insuavis_AXX_A__.RAST.CDS.1521

Genes: Achromobacter_insuavis_AXX_A__.RAST.CDS.4988, Achromobacter_insuavis_AXX_A__.RAST.CDS.5592, Achromobacter_insuavis_AXX_A__.RAST.CDS.4989, Achromobacter_insuavis_AXX_A__.RAST.CDS.5593, Achromobacter_insuavis_AXX_A__.RAST.CDS.5591, Achromobacter_insuavis_AXX_A__.RAST.CDS.766, Achromobacter_insuavis_AXX_A__.RAST.CDS.1331, Achromobacter_insuavis_AXX_A__.RAST.CDS.2824, Achromobacter_insuavis_AXX_A__.RAST.CDS.2648, Achromobacter_insuavis_AXX_A__.RAST.CDS.4675, Achromobacter_insuavis_AXX_A__.RAST.CDS.1314, Achromobacter_insuavis_AXX_A__.RAST.CDS.2505, 1003200.3.3873_39.peg, 1003200.3.626_41.peg, 1003200.3.88_41.peg, 1003200.3.153_43.peg, 1003200.3.154_44.peg, 1003200.3.784_42.peg, Achromobacter_insuavis_AXX_A__.RAST.CDS.1521

Subsystem: Pentose phosphate pathway